# Valine, leucine and isoleucine degradation - Candidatus Nitricoxidivorans perseverans
KEGG pathway npv00280
Organism: Candidatus Nitricoxidivorans perseverans (Prokaryotes > Bacteria > Betaproteobacteria > Nitricoxidivorans)
Derived from the reference map by orthology, which does not show that the pathway is active here.
Class: Metabolism > Amino acid metabolism

[Reactions]
* L-Leucine <=> 4-Methyl-2-oxopentanoate. L-Leucine + 2-Oxoglutarate <=> 4-Methyl-2-oxopentanoate + L-Glutamate (R01090, EC 2.6.1.42). Catalysed by branched-chain amino acid aminotransferase: OHM77_06240.
* Enzyme N6-(dihydrolipoyl)lysine => Enzyme N6-(lipoyl)lysine. Enzyme N6-(dihydrolipoyl)lysine + NAD+ <=> Enzyme N6-(lipoyl)lysine + NADH + H+ (R07618, EC 1.8.1.4). Catalysed by dihydrolipoyl dehydrogenase: lpdA (OHM77_04200).
* L-Valine <=> 3-Methyl-2-oxobutanoic acid. L-Valine + 2-Oxoglutarate <=> 3-Methyl-2-oxobutanoic acid + L-Glutamate (R01214, EC 2.6.1.42). Catalysed by branched-chain amino acid aminotransferase: OHM77_06240.
* L-Isoleucine <=> (S)-3-Methyl-2-oxopentanoic acid. L-Isoleucine + 2-Oxoglutarate <=> (S)-3-Methyl-2-oxopentanoic acid + L-Glutamate (R02199, EC 2.6.1.42). Catalysed by branched-chain amino acid aminotransferase: OHM77_06240.
